Glutathione biosynthesis in Methylovulum psychrotolerans

Class: Sulfur metabolism. Proteins placed by automatic annotation (unreviewed entries).

Sub-pathway: glutathione from L-cysteine and L-glutamate
Step 1 of 2: glutamate--cysteine ligase (EC 6.3.2.2). Genes: gshA (AADEFJLK_02596, A0A2S5CLQ4)
  L-cysteine + L-glutamate + ATP = gamma-L-glutamyl-L-cysteine + ADP + phosphate + H(+) [RHEA:13285]
Step 2 of 2: glutathione synthase (EC 6.3.2.3). Genes: gshB (AADEFJLK_00139, A0A1Z4C228)
  gamma-L-glutamyl-L-cysteine + glycine + ATP = glutathione + ADP + phosphate + H(+) [RHEA:13557]
